ATP biosynthesis

Organism: Cajanus Cajan
Source: PigeonpeaCyc enzyme list, placed on PMN pathways by enzyme name (computationally predicted pathway/genome database)

Identifier: PWY-7980
Pathway class: Generation of Precursor Metabolites and Energy
Linked pathways: ATP -> adenosine deoxyribonucleotides de novo biosynthesis II; ADP -> adenosine ribonucleotides de novo biosynthesis
Evidence in the reference record: experimental

Reaction steps:
1. ADP [in] + phosphate [in] + 4 H+ [out] <=> ATP [in] + H2O [in] + 3 H+ [in] (EC 7.1.2.2; ATPSYN-RXN; location: inner membrane (sensu Gram-negative Bacteria))
   enzyme: ATP synthase, encoded by CAJAN_25988.1, CAJAN_25462.1, CAJAN_25513.1, CAJAN_30917.1, CAJAN_18228.1, CAJAN_18925.1, CAJAN_47964.1, CAJAN_09830.1, CAJAN_45437.1, CAJAN_37343.1, CAJAN_13671.1, CAJAN_14383.1, CAJAN_44367.1, CAJAN_14508.1, CAJAN_06636.1, CAJAN_28967.1, CAJAN_28988.1, CAJAN_07589.1, CAJAN_07972.1, CAJAN_29363.1, CAJAN_48257.1, CAJAN_48597.1, CAJAN_43692.1, CAJAN_45980.1, CAJAN_00036.1, CAJAN_00053.1, CAJAN_28765.1, CAJAN_22664.1, CAJAN_22965.1, CAJAN_23045.1, CAJAN_16810.1, CAJAN_16831.1, CAJAN_03068.1, CAJAN_34476.1, CAJAN_04335.1, CAJAN_45021.1, CAJAN_21260.1

Genes (37): CAJAN_25988.1, CAJAN_25462.1, CAJAN_25513.1, CAJAN_30917.1, CAJAN_18228.1, CAJAN_18925.1, CAJAN_47964.1, CAJAN_09830.1, CAJAN_45437.1, CAJAN_37343.1, CAJAN_13671.1, CAJAN_14383.1, CAJAN_44367.1, CAJAN_14508.1, CAJAN_06636.1, CAJAN_28967.1, CAJAN_28988.1, CAJAN_07589.1, CAJAN_07972.1, CAJAN_29363.1, CAJAN_48257.1, CAJAN_48597.1, CAJAN_43692.1, CAJAN_45980.1, CAJAN_00036.1, CAJAN_00053.1, CAJAN_28765.1, CAJAN_22664.1, CAJAN_22965.1, CAJAN_23045.1, CAJAN_16810.1, CAJAN_16831.1, CAJAN_03068.1, CAJAN_34476.1, CAJAN_04335.1, CAJAN_45021.1, CAJAN_21260.1
